MapMan bin: Carbohydrate metabolism > nucleotide sugar biosynthesis > UDP-D-galacturonic acid biosynthesis > salvage biosynthesis
Species: Hordeum vulgare
Database: MapMan bin assignment (PLAZA 5.0)
Identifier: 3.13.4.2
Parent bin: Carbohydrate metabolism > nucleotide sugar biosynthesis > UDP-D-galacturonic acid biosynthesis
Child terms with annotated genes: Carbohydrate metabolism > nucleotide sugar biosynthesis > UDP-D-galacturonic acid biosynthesis > salvage biosynthesis > galacturonokinase (1)

Carbohydrate metabolism > nucleotide sugar biosynthesis > UDP-D-galacturonic acid biosynthesis > salvage biosynthesis > galacturonokinase (1):
Horvu_MOREX_2H01G615900
